One subsystem of Path2Models BMID000000140260, a genome-scale metabolic model of Novosphingobium sp. PP1Y: 2 reactions and 3 genes.
The model assigns no subsystems; reactions are grouped by the KEGG pathway of their KEGG reaction, so a group may be only a fragment of its pathway. Arrows are two-way because the pipeline did not curate directions.

1. dTDPglucose 4,6-hydro-lyase, EC 4.2.1.46
   H2O + dTDP-4-dehydro-6-deoxy-alpha-D-glucose ⇌ dTDP-alpha-D-glucose  (intracellular)
   Genes: PP1Y_AT7958 or MetaCyc_GJD2_758_MONOMER or MetaCyc_GJD2_2213_MONOMER
   KEGG R06513

2. dTTP:alpha-D-glucose-1-phosphate thymidylyltransferase, EC 2.7.7.24, 2.7.7.33
   H(+) + diphosphate(3-) + dTDP-alpha-D-glucose ⇌ H(+) + dTTP(3-) + alpha-D-glucose 1-phosphate(2-)  (intracellular)
   KEGG R02328

Genes: PP1Y_AT7958, MetaCyc_GJD2_758_MONOMER, MetaCyc_GJD2_2213_MONOMER

Subsystem: Polyketide sugar unit biosynthesis